Molybdopterin biosynthesis in Xylanimonas cellulosilytica DSM 15894

Class: Cofactor biosynthesis. Proteins placed by automatic annotation (unreviewed entries).

Member: molybdopterin molybdotransferase (EC 2.10.1.1). Genes: Xcel_1819 (D1BSZ7), Xcel_1829 (D1BT07)
  adenylyl-molybdopterin + molybdate = Mo-molybdopterin + AMP + H(+) [RHEA:35047]
Member: GTP 3',8-cyclase (EC 4.1.99.22). Genes: moaA (Xcel_1832, D1BT10)
  GTP + AH2 + S-adenosyl-L-methionine = (8S)-3',8-cyclo-7,8-dihydroguanosine 5'-triphosphate + 5'-deoxyadenosine + L-methionine + A + H(+) [RHEA:49576]
Member: cyclic pyranopterin monophosphate synthase (EC 4.6.1.17). Genes: moaC (Xcel_1818, D1BSZ6)
  (8S)-3',8-cyclo-7,8-dihydroguanosine 5'-triphosphate = cyclic pyranopterin phosphate + diphosphate [RHEA:49580]
